Organism: Homo sapiens
Evidence: text mining, prediction, high-throughput screens or automatic expansion of pathway diagrams; not curated as such by hand

Text-mined or predicted regulation:
MAX (Protein max) induces transcription of [this gene product] [ExTRI; PMID 11909865]
STAT1 (Signal transducer and activator of transcription 1-alpha/beta) regulates transcription of [this gene product] [PAZAR, DoRothEA confidence D; PMID 17558387]
Transcription factors without a cited paper, each regulates transcription of [this gene product]: CEBPA, CTCF [PAZAR, DoRothEA confidence D]; GATA2 [ARACNe-GTEx, ENCODE-proximal, PAZAR, DoRothEA confidence D]; TAL1 [ARACNe-GTEx, PAZAR, DoRothEA confidence D]

Target: MYCT1
Identifier: Q8N699
Protein name: Myc target protein 1